One subsystem of AGORA2 Clostridium boliviensis ERR171272, a genome-scale metabolic model of Clostridium boliviensis ERR171272, version 2.01: 18 reactions and 40 genes.

1. aldehyde dehydrogenase (aminoacetaldehyde, nad[c]), EC 1.2.1.3
   Aminoacetaldehyde + Water + Nicotinamide adenine dinucleotide <-> Glycine + 2 proton + Nicotinamide adenine dinucleotide - reduced  (cytosol)
   Genes: ERR171272.contigs.RAST.CDS.4399

2. acetaldehyde dehydrogenase (acetylating), EC 1.2.1.10
   Acetaldehyde + Coenzyme A + Nicotinamide adenine dinucleotide <-> Acetyl-CoA + proton + Nicotinamide adenine dinucleotide - reduced  (cytosol)
   Genes: ERR171272.contigs.RAST.CDS.2051 or ERR171272.contigs.RAST.CDS.2826 or ERR171272.contigs.RAST.CDS.2814

3. Acetyl-CoA:carbon-dioxide ligase (ADP-forming), EC 6.4.1.2
   Acetyl-CoA + Carboxybiotin-carboxyl-carrier protein -> Holocarboxylase (biotin covalent bound to Lys residue of apoC) + Malonyl-CoA  (cytosol)
   Genes: (ERR171272.contigs.RAST.CDS.3076 or ERR171272.contigs.RAST.CDS.5005) and ERR171272.contigs.RAST.CDS.3076

4. Pyruvate-flavodoxin oxidoreductase (EC 1.2.7.-), EC 1.2.7.1
   Acetyl-CoA + Carbon dioxide + Reduced ferredoxin <-> Coenzyme A + Oxidized ferredoxin + proton + Pyruvate  (cytosol)
   Genes: ERR171272.contigs.RAST.CDS.2674

5. pyruvate formate lyase, EC 2.3.1.54
   Coenzyme A + Pyruvate -> Acetyl-CoA + Formate  (cytosol)
   Genes: (ERR171272.contigs.RAST.CDS.4762 or ERR171272.contigs.RAST.CDS.6311 or ERR171272.contigs.RAST.CDS.6313 or ERR171272.contigs.RAST.CDS.2825 or ERR171272.contigs.RAST.CDS.2220 or ERR171272.contigs.RAST.CDS.3251 or ERR171272.contigs.RAST.CDS.2911) or (ERR171272.contigs.RAST.CDS.3250 or ERR171272.contigs.RAST.CDS.2912 or ERR171272.contigs.RAST.CDS.6310 or ERR171272.contigs.RAST.CDS.2824 or ERR171272.contigs.RAST.CDS.4765 or ERR171272.contigs.RAST.CDS.2219)

6. phosphotransacetylase, EC 2.3.1.8
   Acetyl-CoA + hydrogenphosphate <-> Acetyl phosphate + Coenzyme A  (cytosol)
   Genes: ERR171272.contigs.RAST.CDS.1445

7. acetate kinase, EC 2.7.2.1
   Acetate + ATP <-> Acetyl phosphate + ADP  (cytosol)
   Genes: ERR171272.contigs.RAST.CDS.1645

8. acylphosphatase (2), EC 3.6.1.7
   Acetyl phosphate + Water -> Acetate + proton + hydrogenphosphate  (cytosol)
   Genes: ERR171272.contigs.RAST.CDS.1677

9. alcohol dehydrogenase (glycerol), EC 1.1.1.1
   D-Glyceraldehyde + proton + Nicotinamide adenine dinucleotide - reduced <-> Glycerol + Nicotinamide adenine dinucleotide  (cytosol)
   Genes: ERR171272.contigs.RAST.CDS.2051 or ERR171272.contigs.RAST.CDS.2869 or ERR171272.contigs.RAST.CDS.192 or ERR171272.contigs.RAST.CDS.1375

10. alcohol dehydrogenase (butanol), EC 1.1.1.-
   butanol + Nicotinamide adenine dinucleotide <-> Butanal + proton + Nicotinamide adenine dinucleotide - reduced  (cytosol)
   Genes: (ERR171272.contigs.RAST.CDS.5049 or ERR171272.contigs.RAST.CDS.2415 or ERR171272.contigs.RAST.CDS.4053 or ERR171272.contigs.RAST.CDS.2175) and unknown gene

11. Dihydroxyacetone phosphotransferase, EC 2.7.1.121
   glycerone + Phosphoenolpyruvate -> Dihydroxyacetone phosphate + Pyruvate  (cytosol)
   Genes: (ERR171272.contigs.RAST.CDS.1377 or ERR171272.contigs.RAST.CDS.1139) or (ERR171272.contigs.RAST.CDS.1376 or ERR171272.contigs.RAST.CDS.1140)

12. Methylglyoxal Synthase, EC 4.2.3.3
   Dihydroxyacetone phosphate -> methylglyoxal + hydrogenphosphate  (cytosol)
   Genes: ERR171272.contigs.RAST.CDS.5274 or ERR171272.contigs.RAST.CDS.5823

13. Lactoylglutathione Lyase, EC 4.4.1.5
   Reduced glutathione + methylglyoxal -> (R)-S-lactoylglutathionate(1-)  (cytosol)
   Genes: ERR171272.contigs.RAST.CDS.5905

14. Hydroxyacylglutathione Hydrolase, EC 3.1.2.6
   Water + (R)-S-lactoylglutathionate(1-) -> Reduced glutathione + proton + D-lactate  (cytosol)
   Genes: ERR171272.contigs.RAST.CDS.686

15. L-Lactate dehydrogenase, irreversible
   2 Ferricytochrome c + L-lactate -> 2 Ferrocytochrome C + 2 proton + Pyruvate  (cytosol)
   Genes: ERR171272.contigs.RAST.CDS.3095

16. L-Lactate dehydrogenase (ubiquinone), EC 1.1.2.3
   L-lactate + Ubiquinone-8 -> Pyruvate + Ubiquinol-8  (cytosol)
   Genes: ERR171272.contigs.RAST.CDS.3095

17. L-Lactate dehydrogenase (menaquinone), EC 1.1.2.3
   L-lactate + Menaquinone 8 -> Menaquinol 8 + Pyruvate  (cytosol)
   Genes: ERR171272.contigs.RAST.CDS.3095

18. Malic Enzyme (NADP), EC 1.1.1.40
   L-malate + Nicotinamide adenine dinucleotide phosphate -> Carbon dioxide + Nicotinamide adenine dinucleotide phosphate - reduced + Pyruvate  (cytosol)
   Genes: ERR171272.contigs.RAST.CDS.2329

Subsystem: Pyruvate metabolism